Organism: Pseudomonas aeruginosa UCBPP-PA14. Proteins placed by automatic annotation (unreviewed entries).

Sub-pathway: L-tryptophan from chorismate
Step 1 of 5: anthranilate synthase (EC 4.1.3.27). Genes: trpE (PA14_07940, A0A0H2ZLM7)
  chorismate + L-glutamine = anthranilate + pyruvate + L-glutamate + H(+) [RHEA:21732]
Step 5 of 5: tryptophan synthase (EC 4.2.1.20). Genes: trpB (PA14_00450, A0A0H2ZK36)
  (1S,2R)-1-C-(indol-3-yl)glycerol 3-phosphate + L-serine = D-glyceraldehyde 3-phosphate + L-tryptophan + H2O [RHEA:10532]

Pathway: L-tryptophan biosynthesis (amino-acid biosynthesis) in Pseudomonas aeruginosa UCBPP-PA14.
